Organism: Dyella telluris. Proteins placed by automatic annotation (unreviewed entries).

Member: glucosamine-1-phosphate N-acetyltransferase (EC 2.3.1.157); UDP-N-acetylglucosamine diphosphorylase (EC 2.7.7.23). Genes: glmU (H8F01_09240, A0A7G8Q906)
  alpha-D-glucosamine 1-phosphate + acetyl-CoA = N-acetyl-alpha-D-glucosamine 1-phosphate + CoA + H(+) [RHEA:13725]
  N-acetyl-alpha-D-glucosamine 1-phosphate + UTP + H(+) = UDP-N-acetyl-alpha-D-glucosamine + diphosphate [RHEA:13509]
Member: UDP-3-O-(3-hydroxymyristoyl)glucosamine N-acyltransferase (EC 2.3.1.191). Genes: lpxD (H8F01_04580, A0A7G8Q6L8)
  a UDP-3-O-[(3R)-3-hydroxyacyl]-alpha-D-glucosamine + a (3R)-hydroxyacyl-[ACP] = a UDP-2-N,3-O-bis[(3R)-3-hydroxyacyl]-alpha-D-glucosamine + holo-[ACP] + H(+) [RHEA:53836]
Member: lipid-A-disaccharide synthase (EC 2.4.1.182). Genes: lpxB (H8F01_04595, A0A7G8Q6M0)
  a lipid X + a UDP-2-N,3-O-bis[(3R)-3-hydroxyacyl]-alpha-D-glucosamine = a lipid A disaccharide + UDP + H(+) [RHEA:67828]

Pathway: LPS lipid A biosynthesis (bacterial outer membrane biogenesis) in Dyella telluris.
